Organism: Acetobacter aceti. Proteins placed by automatic annotation (unreviewed entries).

Sub-pathway: heme O from protoheme
Step 1 of 1: heme o synthase (EC 2.5.1.141). Genes: ctaB (A0U92_11805, A0A1U9KHY0)
  heme b + (2E,6E)-farnesyl diphosphate + H2O = Fe(II)-heme o + diphosphate [RHEA:28070]

Pathway: heme O biosynthesis (porphyrin-containing compound metabolism) in Acetobacter aceti.
